# O-Antigen repeat unit biosynthesis - Aureliella helgolandensis
KEGG pathway ahel00542
Organism: Aureliella helgolandensis (Prokaryotes > Bacteria > Planctomycetota > Aureliella)
The steps and any description are KEGG's general ones. This genome's genes are matched to them by orthology.
Class: Metabolism > Glycan biosynthesis and metabolism

O-antigen is a repetitive glycan polymer synthesized as the most variable part in the lipopolysaccharide (LPS) biosynthesis (map00541). Structural diversity of O-antigen repeat units results from genetic diversity as summarized here for completely sequenced Escherichia coli genomes, many of which are for pathogenic strains.

Genes
* Q31a_64190: WecA-like glycosyltransferase [K02851; EC 2.7.8.33, 2.7.8.35]
* Q31a_49420: WecA-like glycosyltransferase [K02851; EC 2.7.8.33, 2.7.8.35]
